Glutathione metabolism - Gallibacterium salpingitidis
KEGG pathway gss00480
Organism: Gallibacterium salpingitidis (Prokaryotes > Bacteria > other Gammaproteobacteria > Gallibacterium)
Genes are placed on KEGG's reference pathway by orthology. The organism may not use every step.
Class: Metabolism > Metabolism of other amino acids

Glutathione biosynthesis, glutamate => glutathione (module M00118, partly present)
1) L-Glutamate => gamma-L-Glutamyl-L-cysteine. ATP + L-Glutamate + L-Cysteine <=> ADP + Orthophosphate + gamma-L-Glutamyl-L-cysteine (R00894, EC 6.3.2.2). Catalysed by glutamate---cysteine ligase: gshAB (NYR30_02275).
2) gamma-L-Glutamyl-L-cysteine => Glutathione. ATP + gamma-L-Glutamyl-L-cysteine + Glycine <=> ADP + Orthophosphate + Glutathione (R00497, EC 6.3.2.3). Catalysed by glutamate---cysteine ligase / glutathione synthase: gshAB.

Further reactions
* NADPH + Glutathione disulfide => NADP+ + Glutathione. 2 Glutathione + NADP+ <=> Glutathione disulfide + NADPH + H+ (R00115, EC 1.8.1.7). Catalysed by glutathione reductase (NADPH): gorA (NYR30_03480).
* Glutathione => Cys-Gly + L-Glutamate. Glutathione + H2O <=> Cys-Gly + L-Glutamate (R00494, EC 3.4.19.13). Catalysed by gamma-glutamyltranspeptidase / glutathione hydrolase: ggt (NYR30_02495), ggt (NYR30_03740).
* Cys-Gly => Glycine + L-Cysteine. Cys-Gly + H2O <=> L-Cysteine + Glycine (R00899, EC 3.4.11.1, 3.4.11.2, 3.4.11.23, 3.4.13.-). Catalysed by leucyl aminopeptidase: pepA (NYR30_06100); aminopeptidase N: pepN (NYR30_04890); dipeptidase D: NYR30_03090; PepB aminopeptidase: pepB (NYR30_02195).
* Glutathione + L-Amino acid => (5-L-Glutamyl)-L-amino acid + Cys-Gly. Glutathione + L-Amino acid <=> Cys-Gly + (5-L-Glutamyl)-L-amino acid (R01262, EC 2.3.2.2). Catalysed by gamma-glutamyltranspeptidase / glutathione hydrolase: ggt.
* RX + Glutathione => R-S-Glutathione. RX + Glutathione <=> Halide + R-S-Glutathione (R03522, EC 2.5.1.18). Catalysed by glutathione S-transferase: NYR30_05335.
* R-S-Glutathione => R-S-Cysteinylglycine + L-Glutamate. R-S-Glutathione + H2O <=> R-S-Cysteinylglycine + L-Glutamate (R03916, EC 2.3.2.2). Catalysed by gamma-glutamyltranspeptidase / glutathione hydrolase: ggt.
* R-S-Cysteinylglycine => S-Substituted L-cysteine + Glycine. R-S-Cysteinylglycine + H2O <=> S-Substituted L-cysteine + Glycine (R04951, EC 3.4.11.1, 3.4.11.2, 3.4.11.23, 3.4.13.-). Catalysed by leucyl aminopeptidase: pepA; aminopeptidase N: pepN; dipeptidase D: NYR30_03090; PepB aminopeptidase: pepB.
* NADP+ => NADPH. Isocitrate + NADP+ <=> 2-Oxoglutarate + CO2 + NADPH + H+ (R00267, EC 1.1.1.42). Catalysed by isocitrate dehydrogenase: NYR30_03710, icd (NYR30_09005).
* NADP+ => NADPH. 6-Phospho-D-gluconate + NADP+ <=> D-Ribulose 5-phosphate + CO2 + NADPH + H+ (R01528, EC 1.1.1.44). Catalysed by 6-phosphogluconate dehydrogenase: gnd (NYR30_13345).
* NADP+ => NADPH. beta-D-Glucose 6-phosphate + NADP+ <=> D-Glucono-1,5-lactone 6-phosphate + NADPH + H+ (R02736, EC 1.1.1.363, 1.1.1.49). Catalysed by glucose-6-phosphate 1-dehydrogenase: zwf (NYR30_13360).
